Organism: Paraburkholderia polaris. Proteins placed by automatic annotation (unreviewed entries).

Sub-pathway: glycine from L-serine
Step 1 of 1: glycine hydroxymethyltransferase (EC 2.1.2.1). Genes: glyA (HHL24_14855, A0A848IH17), glyA (HHL24_29295, A0A848IQ66)
  (6R)-5,10-methylene-5,6,7,8-tetrahydrofolate + glycine + H2O = (6S)-5,6,7,8-tetrahydrofolate + L-serine [RHEA:15481]

Pathway: glycine biosynthesis (amino-acid biosynthesis) in Paraburkholderia polaris.
